IMP biosynthesis via de novo pathway in Acidithiobacillus caldus ATCC 51756

Class: Purine metabolism. Proteins placed by automatic annotation (unreviewed entries).

Sub-pathway: IMP from 5-formamido-1-(5-phospho-D-ribosyl)imidazole-4-carboxamide
Step 1 of 1: IMP cyclohydrolase (EC 3.5.4.10); phosphoribosylaminoimidazolecarboxamide formyltransferase (EC 2.1.2.3). Genes: purH (Acaty_c0722, A0A059ZSF8)
  IMP + H2O = 5-formamido-1-(5-phospho-D-ribosyl)imidazole-4-carboxamide [RHEA:18445]
  (6R)-10-formyltetrahydrofolate + 5-amino-1-(5-phospho-beta-D-ribosyl)imidazole-4-carboxamide = 5-formamido-1-(5-phospho-D-ribosyl)imidazole-4-carboxamide + (6S)-5,6,7,8-tetrahydrofolate [RHEA:22192]

Sub-pathway: N(1)-(5-phospho-D-ribosyl)glycinamide from 5-phospho-alpha-D-ribose 1-diphosphate
Step 1 of 2: amidophosphoribosyltransferase (EC 2.4.2.14). Genes: purF (Acaty_c1994, A0A060A0S1)
  5-phospho-beta-D-ribosylamine + L-glutamate + diphosphate = 5-phospho-alpha-D-ribose 1-diphosphate + L-glutamine + H2O [RHEA:14905]
Step 2 of 2: phosphoribosylamine--glycine ligase (EC 6.3.4.13). Genes: purD (Acaty_c0721, A0A059ZNL9)
  5-phospho-beta-D-ribosylamine + glycine + ATP = N(1)-(5-phospho-beta-D-ribosyl)glycinamide + ADP + phosphate + H(+) [RHEA:17453]

Sub-pathway: N(2)-formyl-N(1)-(5-phospho-D-ribosyl)glycinamide from N(1)-(5-phospho-D-ribosyl)glycinamide (10-formyl THF route)
Step 1 of 1: phosphoribosylglycinamide formyltransferase 1 (EC 2.1.2.2). Genes: purN (Acaty_c0990, A0A059ZTQ5)
  N(1)-(5-phospho-beta-D-ribosyl)glycinamide + (6R)-10-formyltetrahydrofolate = N(2)-formyl-N(1)-(5-phospho-beta-D-ribosyl)glycinamide + (6S)-5,6,7,8-tetrahydrofolate + H(+) [RHEA:15053]

Sub-pathway: N(2)-formyl-N(1)-(5-phospho-D-ribosyl)glycinamide from N(1)-(5-phospho-D-ribosyl)glycinamide (formate route)
Step 1 of 1: phosphoribosylglycinamide formyltransferase 2 (EC 6.3.1.21). Genes: purT (Acaty_c0937, A0A059ZTM2)
  N(1)-(5-phospho-beta-D-ribosyl)glycinamide + formate + ATP = N(2)-formyl-N(1)-(5-phospho-beta-D-ribosyl)glycinamide + ADP + phosphate + H(+) [RHEA:24829]

Sub-pathway: 5-amino-1-(5-phospho-D-ribosyl)imidazole from N(2)-formyl-N(1)-(5-phospho-D-ribosyl)glycinamide
Step 1 of 2: phosphoribosylformylglycinamidine synthase (EC 6.3.5.3). Genes: purL (Acaty_c2041, A0A060A176)
  N(2)-formyl-N(1)-(5-phospho-beta-D-ribosyl)glycinamide + L-glutamine + ATP + H2O = 2-formamido-N(1)-(5-O-phospho-beta-D-ribosyl)acetamidine + L-glutamate + ADP + phosphate + H(+) [RHEA:17129]
Step 2 of 2: phosphoribosylformylglycinamidine cyclo-ligase (EC 6.3.3.1). Genes: purM (Acaty_c0991, A0A059ZPL6)
  2-formamido-N(1)-(5-O-phospho-beta-D-ribosyl)acetamidine + ATP = 5-amino-1-(5-phospho-beta-D-ribosyl)imidazole + ADP + phosphate + H(+) [RHEA:23032]

Sub-pathway: 5-amino-1-(5-phospho-D-ribosyl)imidazole-4-carboxylate from 5-amino-1-(5-phospho-D-ribosyl)imidazole (N5-CAIR route)
Step 1 of 2: 5-(carboxyamino)imidazole ribonucleotide synthase (EC 6.3.4.18). Genes: purK (Acaty_c2440, A0A059ZU12)
  5-amino-1-(5-phospho-beta-D-ribosyl)imidazole + hydrogencarbonate + ATP = 5-carboxyamino-1-(5-phospho-D-ribosyl)imidazole + ADP + phosphate + 2 H(+) [RHEA:19317]
Step 2 of 2: 5-(carboxyamino)imidazole ribonucleotide mutase (EC 5.4.99.18). Genes: purE (Acaty_c2441, A0A059ZXQ3)
  5-carboxyamino-1-(5-phospho-D-ribosyl)imidazole + H(+) = 5-amino-1-(5-phospho-D-ribosyl)imidazole-4-carboxylate [RHEA:13193]

Sub-pathway: 5-amino-1-(5-phospho-D-ribosyl)imidazole-4-carboxamide from 5-amino-1-(5-phospho-D-ribosyl)imidazole-4-carboxylate
Step 1 of 2: phosphoribosylaminoimidazolesuccinocarboxamide synthase (EC 6.3.2.6). Genes: purC (Acaty_c2042, A0A059ZWR7)
  5-amino-1-(5-phospho-D-ribosyl)imidazole-4-carboxylate + L-aspartate + ATP = (2S)-2-[5-amino-1-(5-phospho-beta-D-ribosyl)imidazole-4-carboxamido]succinate + ADP + phosphate + 2 H(+) [RHEA:22628]
Step 2 of 2: adenylosuccinate lyase (EC 4.3.2.2). Genes: Acaty_c2043 (A0A059ZST8)
  (2S)-2-[5-amino-1-(5-phospho-beta-D-ribosyl)imidazole-4-carboxamido]succinate = 5-amino-1-(5-phospho-beta-D-ribosyl)imidazole-4-carboxamide + fumarate [RHEA:23920]
  N(6)-(1,2-dicarboxyethyl)-AMP = fumarate + AMP [RHEA:16853]
